Complex: Predicted complex MICA-MICB-ROM1-SPATA31D3
Organism: Homo sapiens
Complex Portal accession: CPX-23244

Components:
1. SPATA31D3 (Spermatogenesis-associated protein 31D3, UniProt P0C874)
2. ROM1 (Rod outer segment membrane protein 1, UniProt Q03395)
3. MICB (MHC class I polypeptide-related sequence B, UniProt Q29980)
4. MICA (MHC class I polypeptide-related sequence A, UniProt Q29983)

hu.MAP: huMAP3_00504.1
Evidence: machine learning method evidence used in automatic assertion (ECO:0008004)